Photosynthesis > photophosphorylation > cytochrome b6/f complex > assembly > CCB cytochrome b6 maturation system (system IV) > assembly factor (CCB3)
Zoysia japonica ssp. nagirizaki, MapMan bin assignment (PLAZA 5.0)

Identifier: 1.1.2.9.1.3
Parent bin: Photosynthesis > photophosphorylation > cytochrome b6/f complex > assembly > CCB cytochrome b6 maturation system (system IV)

Genes assigned to this bin (1):
- Zjn_sc00009.1.g00500.1.am.mk
